# Cyanoamino acid metabolism - Thiohalobacter sp. COW1
KEGG pathway thic00460
Organism: Thiohalobacter sp. COW1 (Prokaryotes > Bacteria > other Gammaproteobacteria > Thiohalobacter)
Genes are placed on KEGG's reference pathway by orthology. The organism may not use every step.
Only part of this genome's gene assignments is listed here.
Class: Metabolism > Metabolism of other amino acids

Reactions
3-Cyano-L-alanine => gamma-Glutamyl-beta-cyanoalanine. 3-Cyano-L-alanine + L-Glutamate <=> gamma-Glutamyl-beta-cyanoalanine + H2O (R03970, EC 2.3.2.2). Catalysed by gamma-glutamyltranspeptidase / glutathione hydrolase: ggt (TspCOW1_27490).
3-Aminopropiononitrile => gamma-Glutamyl-beta-aminopropiononitrile. 3-Aminopropiononitrile + L-Glutamate <=> gamma-Glutamyl-beta-aminopropiononitrile + H2O (R03971, EC 2.3.2.2). Catalysed by gamma-glutamyltranspeptidase / glutathione hydrolase: ggt.
Glycine <=> L-Serine. 5,10-Methylenetetrahydrofolate + Glycine + H2O <=> Tetrahydrofolate + L-Serine (R00945, EC 2.1.2.1). Catalysed by glycine hydroxymethyltransferase: glyA1 (TspCOW1_14810).
